# Multi-process regulation > calcium-dependent signalling > CBL-CIPK calcium sensor and kinase complex

Organism: Capsicum annuum
Source: MapMan bin assignment (PLAZA 5.0)

Multi-process regulation > calcium-dependent signalling > CBL-CIPK calcium sensor and kinase complex > calcium sensor (CBL) (13):
- CAN.G968.2
- CAN.G8.8
- CAN.G224.2
- CAN.G792.36
- CAN.G623.36
- CAN.G492.49
- CAN.G181.66
- CAN.G572.20
- CAN.G845.23
- CAN.G422.16
- CAN.G224.1
- CAN.G390.9
- CAN.G419.12

Multi-process regulation > calcium-dependent signalling > CBL-CIPK calcium sensor and kinase complex > CBL-dependent protein kinase (CIPK) (25):
CAN.G785.13, CAN.G96.2, CAN.G379.1, CAN.G203.44, CAN.G1424.5, CAN.G411.90, CAN.G565.4, CAN.G1286.9, CAN.G723.22, CAN.G638.80, CAN.G195.42, CAN.G1399.2, CAN.G551.36, CAN.G22.39, CAN.G6715.1, CAN.G181.6, CAN.G1490.2, CAN.G305.37, CAN.G411.92, CAN.G551.85, CAN.G1095.32, CAN.G738.8, CAN.G181.7, CAN.G749.31, CAN.G1345.2

Identifier: 27.7.6
Parent bin: Multi-process regulation > calcium-dependent signalling
Child terms with annotated genes: Multi-process regulation > calcium-dependent signalling > CBL-CIPK calcium sensor and kinase complex > calcium sensor (CBL) (13); Multi-process regulation > calcium-dependent signalling > CBL-CIPK calcium sensor and kinase complex > CBL-dependent protein kinase (CIPK) (25)
